One subsystem of EMBL GEMs Vitreoscilla stercoraria DSM 513, a genome-scale metabolic model of Vitreoscilla stercoraria DSM 513: 20 reactions and 24 genes.
The model file names no subsystems; reactions are grouped by the subsystem or pathway that their identifiers have in BiGG, VMH, KEGG or MetaCyc, so a group may be only a fragment of its pathway.

reaction | equation | compartment | EC | gene rule | PMID
Cytochrome oxidase bd (ubiquinol-8: 2 protons) (periplasm) | 2 H+ [cytosol] + 0.5 O2 [cytosol] + Ubiquinol-8 [cytosol] -> H2O [cytosol] + Ubiquinone-8 [cytosol] + 2 H+ [periplasm] | several | - | WP_019959382.1 and WP_019959383.1 | -
Cytochrome oxidase bo3 (ubiquinol-8: 2.5 protons) | 2.5 H+ [cytosol] + 0.5 O2 [cytosol] + Ubiquinol-8 [cytosol] -> H2O [cytosol] + Ubiquinone-8 [cytosol] + 2.5 H+ [extracellular space] | several | - | WP_019958017.1 and WP_019958018.1 and WP_019958019.1 and WP_019958020.1 | -
Cytochrome oxidase bo3 (ubiquinol-8: 4 protons) (periplasm) | 4 H+ [cytosol] + 0.5 O2 [cytosol] + Ubiquinol-8 [cytosol] -> H2O [cytosol] + Ubiquinone-8 [cytosol] + 4 H+ [periplasm] | several | - | WP_019958017.1 and WP_019958018.1 and WP_019958019.1 and WP_019958020.1 | -
Glycerol-3-phosphate dehydrogenase (ubiquinone-8) | Glycerol 3-phosphate + Ubiquinone-8 -> Dihydroxyacetone phosphate + Ubiquinol-8 | cytosol | - | WP_019958315.1 | -
Glucose dehydrogenase (ubiquinone-8 as acceptor) (periplasm) | Ubiquinone-8 [cytosol] + D-Glucose [periplasm] + H2O [periplasm] -> Ubiquinol-8 [cytosol] + D-Gluconate [periplasm] + H+ [periplasm] | several | - | WP_019957278.1 | -
L-Lactate dehydrogenase (ubiquinone) | L-Lactate + Ubiquinone-8 -> Pyruvate + Ubiquinol-8 | cytosol | 1.1.2.3 | WP_019958710.1 or (WP_019958712.1 and WP_019958713.1 and WP_019958714.1) | -
NADH dehydrogenase (ubiquinone-8 ) | H+ + NADH + Ubiquinone-8 -> NAD+ + Ubiquinol-8 | cytosol | - | WP_019958767.1 | -
NAD transhydrogenase | NAD+ + NADPH -> NADH + NADP+ | cytosol | 1.6.1.3 | WP_019958135.1 and WP_019958136.1 | -
Succinate dehyrdogenase | FADH2 + Ubiquinone-8 -> FAD + Ubiquinol-8 | cytosol | - | WP_019957037.1 and WP_019957038.1 and WP_019957039.1 and WP_040755111.1 | -
Succinate dehydrogenase (irreversible) | Ubiquinone-8 + Succinate -> Fumarate + Ubiquinol-8 | cytosol | - | WP_019957037.1 and WP_019957038.1 and WP_019957039.1 and WP_040755111.1 | -
NAD(P) transhydrogenase | NADH [cytosol] + NADP+ [cytosol] + 2 H+ [extracellular space] -> 2 H+ [cytosol] + NAD+ [cytosol] + NADPH [cytosol] | several | 1.6.1.1 | WP_019958135.1 and WP_019958136.1 | -
NAD(P) transhydrogenase (periplasm) | NADH [cytosol] + NADP+ [cytosol] + 2 H+ [periplasm] -> 2 H+ [cytosol] + NAD+ [cytosol] + NADPH [cytosol] | several | 1.6.1.1 | WP_019958135.1 and WP_019958136.1 | -
Thioredoxin reductase (NADPH) | H+ + NADPH + Oxidized thioredoxin -> NADP+ + Reduced thioredoxin | cytosol | 1.8.1.9 | WP_019958480.1 or WP_019958977.1 or WP_081619554.1 or (WP_019958480.1 and WP_019958977.1) or (WP_019958841.1 and WP_019958977.1) or (WP_019958977.1 and WP_081619554.1) | -
Dimethyl sulfoxide reductase (Demethylmenaquinol 8) (periplasm) | 2-Demethylmenaquinol 8 [cytosol] + Dimethyl sulfoxide [periplasm] -> 2-Demethylmenaquinone 8 [cytosol] + Dimethyl sulfide [periplasm] + H2O [periplasm] | several | - | - | -
NADH dehydrogenase (demethylmenaquinone-8 & 0 protons) | 2-Demethylmenaquinone 8 + H+ + NADH -> 2-Demethylmenaquinol 8 + NAD+ | cytosol | - | WP_019958767.1 | -
L-Lactate dehydrogenase (menaquinone) | L-Lactate + Menaquinone 8 -> Menaquinol 8 + Pyruvate | cytosol | 1.1.2.3 | WP_019958710.1 or (WP_019958712.1 and WP_019958713.1 and WP_019958714.1) | -
Tetrathionate Dehydrogenase menaquinone 8  periplasm | Menaquinol 8 [cytosol] + Tetrathionate [periplasm] -> Menaquinone 8 [cytosol] + 2 H+ [periplasm] + 2 Thiosulfate [periplasm] | several | - | - | -
NADH dehydrogenase (menaquinone-8 & 0 protons) | H+ + Menaquinone 8 + NADH -> Menaquinol 8 + NAD+ | cytosol | - | WP_019956997.1 or WP_019958767.1 | -
Trimethylamine N-oxide reductase (menaquinol 8) (periplasm) | Menaquinol 8 [cytosol] + H+ [periplasm] + Trimethylamine N-oxide [periplasm] -> Menaquinone 8 [cytosol] + H2O [periplasm] + Trimethylamine [periplasm] | several | - | - | -
NADPH Quinone Reductase (Menaquinone-8) | H+ + Menaquinone 8 + NADPH -> Menaquinol 8 + NADP+ | cytosol | - | WP_019956997.1 | -

Genes: WP_019959382.1, WP_019959383.1, WP_019958017.1, WP_019958018.1, WP_019958019.1, WP_019958020.1, WP_019958315.1, WP_019957278.1, WP_019958710.1, WP_019958712.1, WP_019958713.1, WP_019958714.1, WP_019956997.1, WP_019958767.1, WP_019958135.1, WP_019958136.1, WP_019957037.1, WP_019957038.1, WP_019957039.1, WP_040755111.1, WP_019958480.1, WP_019958977.1, WP_081619554.1, WP_019958841.1

Subsystem: Oxidative Phosphorylation